# Butanoate metabolism - Caproicibacterium argilliputei
KEGG pathway carl00650
Organism: Caproicibacterium argilliputei (Prokaryotes > Bacteria > Clostridia > Caproicibacterium)
Derived from the reference map by orthology, which does not show that the pathway is active here.
Only part of this genome's gene assignments is listed here.
Class: Metabolism > Carbohydrate metabolism

[Reactions]
Acetyl-CoA <=> Acetoacetyl-CoA. 2 Acetyl-CoA <=> CoA + Acetoacetyl-CoA (R00238, EC 2.3.1.9). Catalysed by acetyl-CoA C-acetyltransferase: PXC00_04665.
4-Aminobutanoate <=> Succinate semialdehyde. 4-Aminobutanoate + 2-Oxoglutarate <=> Succinate semialdehyde + L-Glutamate (R01648, EC 2.6.1.19). Catalysed by 4-aminobutyrate aminotransferase / (S)-3-amino-2-methylpropionate transaminase / 5-aminovalerate transaminase: PXC00_04560.
Pyruvate => Acetyl-CoA. Acetyl-CoA + Formate <=> CoA + Pyruvate (R00212, EC 2.3.1.54). Catalysed by formate C-acetyltransferase: pflB (PXC00_00670).
Pyruvate => (S)-2-Acetolactate. (S)-2-Acetolactate + CO2 <=> 2 Pyruvate (R00226, EC 2.2.1.6). Catalysed by acetolactate synthase I/II/III large subunit: ilvB (PXC00_01460), ilvB (PXC00_13540); acetolactate synthase I/III small subunit: ilvN (PXC00_01465), ilvN (PXC00_13545).
Pyruvate => Acetyl-CoA. 2 Reduced ferredoxin + Acetyl-CoA + CO2 + 2 H+ <=> 2 Oxidized ferredoxin + Pyruvate + CoA (R01196, EC 1.2.7.1). Catalysed by pyruvate-ferredoxin/flavodoxin oxidoreductase: nifJ (PXC00_12685).
Butanoyl-CoA => Crotonoyl-CoA. Butanoyl-CoA + FAD <=> FADH2 + Crotonoyl-CoA (R01175, EC 1.3.8.1). Catalysed by butyryl-CoA dehydrogenase: PXC00_01415, PXC00_04680.
Crotonoyl-CoA <=> (S)-3-Hydroxybutanoyl-CoA. (S)-3-Hydroxybutanoyl-CoA <=> Crotonoyl-CoA + H2O (R03026, EC 4.2.1.150). Catalysed by short-chain-enoyl-CoA hydratase: PXC00_04670.
(S)-3-Hydroxybutanoyl-CoA <=> Acetoacetyl-CoA. (S)-3-Hydroxybutanoyl-CoA + NADP+ <=> Acetoacetyl-CoA + NADPH + H+ (R01976, EC 1.1.1.157). Catalysed by 3-hydroxybutyryl-CoA dehydrogenase: PXC00_04675.
Glutaconyl-1-CoA => Crotonoyl-CoA. Glutaconyl-1-CoA <=> Crotonoyl-CoA + CO2 (R03028, EC 1.3.8.6, 7.2.4.5). Catalysed by carboxybiotin decarboxylase: PXC00_01525, PXC00_04155.
